Staphyloxanthin biosynthesis in Rufibacter ruber

Class: Carotenoid biosynthesis. Proteins placed by automatic annotation (unreviewed entries).

Other members. Genes: FHS90_001618 (A0A839GEM1)
